Menaquinone biosynthesis in Isoptericola jiangsuensis

Class: Quinol/quinone metabolism. Proteins placed by automatic annotation (unreviewed entries).

Sub-pathway: menaquinol from 1,4-dihydroxy-2-naphthoate
Step 1 of 2: 1,4-dihydroxy-2-naphthoate polyprenyltransferase (EC 2.5.1.74). Genes: menA (ATJ88_0758, A0A2A9ET81)
  an all-trans-polyprenyl diphosphate + 1,4-dihydroxy-2-naphthoate + H(+) = a 2-demethylmenaquinol + CO2 + diphosphate [RHEA:26478]
Step 2 of 2: demethylmenaquinone methyltransferase (EC 2.1.1.163). Genes: menG (ATJ88_0769, A0A2A9EVC2)
  a 2-demethylmenaquinol + S-adenosyl-L-methionine = a menaquinol + S-adenosyl-L-homocysteine + H(+) [RHEA:42640]

Not placed at a step:
Member: o-succinylbenzoate synthase (EC 4.2.1.113). Genes: menC (ATJ88_0763, A0A2A9ETP4)
  (1R,6R)-6-hydroxy-2-succinyl-cyclohexa-2,4-diene-1-carboxylate = 2-succinylbenzoate + H2O [RHEA:10196]
Member: 2-succinyl-5-enolpyruvyl-6-hydroxy-3-cyclohexene-1-carboxylic-acid synthase (EC 2.2.1.9). Genes: menD (ATJ88_0764, A0A2A9ESW7)
  isochorismate + 2-oxoglutarate + H(+) = 5-enolpyruvoyl-6-hydroxy-2-succinyl-cyclohex-3-ene-1-carboxylate + CO2 [RHEA:25593]
Member: 1,4-dihydroxy-2-naphthoyl-CoA synthase (EC 4.1.3.36). Genes: menB (ATJ88_0761, A0A2A9EUA2)
  2-succinylbenzoyl-CoA + H(+) = 1,4-dihydroxy-2-naphthoyl-CoA + H2O [RHEA:26562]
